D-ribose degradation in Chelatococcus asaccharovorans

Class: Carbohydrate metabolism. Proteins placed by automatic annotation (unreviewed entries).

Sub-pathway: D-ribose 5-phosphate from beta-D-ribopyranose
Step 2 of 2: ribokinase (EC 2.7.1.15). Genes: rbsK (C7450_111211, A0A2V3TY20)
  D-ribose + ATP = D-ribose 5-phosphate + ADP + H(+) [RHEA:13697]
